MapMan bin: Amino acid metabolism > degradation > gamma-aminobutyrate (GABA) > succinate formation > NAD-dependent succinic semialdehyde dehydrogenase
Species: Davidia involucrata
Database: MapMan bin assignment (PLAZA 5.0)
Identifier: 4.2.2.2.1
Parent bin: Amino acid metabolism > degradation > gamma-aminobutyrate (GABA) > succinate formation

Genes assigned to this bin (1):
- Dinv42461
